Organism: Halomonas cerina. Proteins placed by automatic annotation (unreviewed entries).

Sub-pathway: CMP-3-deoxy-D-manno-octulosonate from 3-deoxy-D-manno-octulosonate and CTP
Step 1 of 1: 3-deoxy-manno-octulosonate cytidylyltransferase (EC 2.7.7.38). Genes: kdsB (FHR94_002846, A0A839V813)
  3-deoxy-alpha-D-manno-oct-2-ulosonate + CTP = CMP-3-deoxy-beta-D-manno-octulosonate + diphosphate [RHEA:23448]

Pathway: CMP-3-deoxy-D-manno-octulosonate biosynthesis (nucleotide-sugar biosynthesis) in Halomonas cerina.
